Organism: Arabidopsis lyrata
Source: AlyrataCyc enzyme list, placed on PMN pathways by enzyme name (computationally predicted pathway/genome database)

Reaction steps:
1. geranylgeranyl diphosphate => (-)-ent-copalyl diphosphate (EC 5.5.1.13)
   enzyme: ent-copalyl diphosphate synthase, encoded by AL6G50150
2. (-)-ent-copalyl diphosphate => diphosphate + ent-kaurene (EC 4.2.3.19)
   enzyme: ent-kaurene synthase, encoded by AL2G40070

Genes (2): AL6G50150, AL2G40070

This is the pathway ent-kaurene biosynthesis I

Identifier: PWY-5032
Pathway class: Gibberellin and Gibberellin Precursor Biosynthesis
Part of: superpathway of gibberellin GA12 biosynthesis
Linked pathways: ent-kaurene -> GA12 biosynthesis
Evidence in the reference record: experimental

Summary (from the reference record of this pathway):
General information: The biosynthesis of ent-kaurene represents the first committed step in the biosynthesis of gibberellins in the terpenoid biosynthesis. As diterpenoids, gibberellins are synthesized from the geranylgeranyl diphosphate (GGPP), which is also an essential precursor in the biosynthesis of several isoprenoids necessary for plant growth and development such as carotenoids, prenyl quinines, chlorophylls and formation of geranygeranylated proteins. GGPP synthase catalyzes the condensation of IPP (originating, in plants, from the plastidic methylerythritol phosphate pathway I) with an allylic prenyl diphosphate FPP to give GGPP. Cyclization of the linear GGPP to the tetracyclic ent-kaurene occurs in two steps; first GGPP is converted to the bicyclic compound ent-copalyl diphosphate by an enzyme called copalyl diphosphate synthase (CPS) which is then converted to ent-kaurene by an ent-kaurene synthase (KS). In Arabidopsis, these enzymes have been shown to be localized in plastids. In the fungi Gibberella fujikuroi and Phaeosphaeria spp. CPS and KS activities reside in the same protein, albeit in separate catalytic sites [PMID 9268298, 10644675, 10803977]. In plants, however, both activities are carried by two separate enzymes. In Arabidopsis CPS transcripts are present in much lower quantities than those of KS transcripts, indicating that CPS may act as a bottle-neck regulator functioning as a branch point in terpenoid biosynthesis, and committing to the synthesis of ent-kaurenoids and GAs.
